Smith-Magenis and Potocki-Lupski syndrome copy number variation
Pan troglodytes pathway, WikiPathways WP5381
This pathway was inferred from Homo sapiens pathway WP5381.gpml (WP5381_r134446) with a 93.0% conversion rate.
Classified as: disease pathway; Potocki-Lupski syndrome; Smith-Magenis syndrome

The Smith-Magenis syndrome, is the result from a deletion of chr17:chr17:16,82-18,28, while the Potocki-Lupski syndrome is the result of a duplication of this area.

Steps of the pathway (the order is not curated; it follows the arrows of the diagram):
1. FLCN inhibits LDHA (PMID 34381247)
2. FLCN binds FLCN:FNIP1 complex (PMID 25775561)
3. FLCN binds FNIP2:FLCN complex (PMID 17028174, 29296509)
4. LDHA stimulates [glycolysis] (PMID 34381247)
5. FLCN:FNIP1 complex binds RRAGA (PMID 24081491)
6. RRAGA binds MTORC1:MLST8:RPTOR:MTOR complex (PMID 20381137)
7. MTORC1:MLST8:RPTOR:MTOR complex stimulates [MTOR signalling] (PMID 20381137)
8. FNIP2:FLCN complex stimulates [Autophagy] (PMID 25126726)
9. TNFRSF13B binds BAFF:TNFRSF13B complex (PMID 10973284, 19034695)
10. TNFRSF13B binds TNFSF13:TNFRSF13B complex (PMID 10973284, 19034695)
11. TNFSF13:TNFRSF13B complex binds PRDM1 (PMID 19034695)
12. TNFSF13:TNFRSF13B complex binds BIRC2 (PMID 19034695)
13. PRDM1 inhibits [cell cycle] (PMID 27474451)
14. PRDM1 inhibits BCL6 (PMID 25866827)
15. PRDM1 leads to plasma cell differentiation (PMID 12626569)
16. BIRC2 inhibits MAP3K14 (BIRC2 inhibits NIK by targetting it for degradation by the ubiquitin proteosome system; PMID 25866827)
17. MAP3K14 stimulates [noncanonical NF-kB pathway] (PMID 25866827)
18. MPRIP inhibits RHOA (by binding to RhoA, MPRIP activates the GTPase activity of Rhoa; PMID 15545284)
19. MPRIP binds PPP1R12A {P} (PMID 15545284)
20. RHOA binds ROCK1 (PMID 31632513)
21. ROCK1 stimulates [Microtubule cytoskeleton regulation] (PMID 15545284)
22. ROCK1 binds (PTEN, FHOD1, PPP1R12A {P}, ETV5, PPP1R14A) (PMID 26635606)
23. ROCK1 binds LIMK1 {P} (PMID 31632513)
24. RP11-45M22.4 leads to specific function unknown
25. (MIGA1, MIGA2) binds PLD6 (PMID 26711011)
26. PLD6 binds MYC (PMID 26678338)
27. MYC stimulates AMPK complex:PRKAA1:PRKAG2:PRKAB1 complex (PMID 26678338)
28. AMPK complex:PRKAA1:PRKAG2:PRKAB1 complex inhibits (YAP1, WWTR1) (PMID 26678338)
29. (YAP1, WWTR1) stimulates STAT3 (PMID 34463254)
30. BAFF inhibits BCL2L11 (PMID 25866827)
31. BCL2L11 binds [Apoptosis] (PMID 11301022, 25866827)
32. cardiolipin is converted to phosphatidate (catalysed by PLD6; PMID 17028579, 26711011)
33. phosphatidate is converted to diacylglycerol (catalysed by lipin family; PMID 24599962)
34. phosphatidate stimulates [PiRNA biogenesis] (PMID 21397847)
35. phosphatidate leads to mitochondrial fusion (PMID 21397848)
36. diacylglycerol leads to Mitochondrial fission (PMID 24599962)
37. CFL2 is converted to CFL2 {P} (catalysed by LIMK1 {P}; PMID 31632513, 26635606)
38. CFL2 {P} leads to increase and stabilization of actin filaments
39. TFE3 is converted to TFE3 {P} (catalysed by MTORC1:MLST8:RPTOR:MTOR complex; PMID 31672913, 21617040)
40. COPS3 binds COP9 signalosome:COPS7A:COPS5:COPS6:COPS8:COPS3:COPS2:COPS4:GPS1:Zinc 2+ complex (PMID 37201626)
41. COP9 signalosome:COPS7A:COPS5:COPS6:COPS8:COPS3:COPS2:COPS4:GPS1:Zinc 2+ complex stimulates [E3 ubiquitin ligase signalling pathway] (PMID 11337588)
42. MED9 binds Core mediator complex:MED9 complex (PMID 19077037)
43. Core mediator complex:MED9 complex stimulates [RNA polymerase II] (PMID 33902108)
44. RAI1 binds CLOCK (PMID 22578325)
45. CREB1 is converted to CREB1 {P} (inhibited by RASD1; PMID 26739966)
46. CREB1 stimulates [synaptogenesis and neurogenesis] (PMID 27404655)
47. PE leads to PMME (catalysed by PEMT; PMID 12431977, 15927961)
48. PMME leads to PDME (catalysed by PEMT; PMID 12431977, 15927961)
49. PDME leads to phosphatidylcholine (catalysed by PEMT; PMID 12431977, 15927961)
50. phosphatidylcholine stimulates [Phosphatidylcholine catabolism] (PMID 15927961)
51. Uracil {P} is converted to Uracil (catalysed by NT5M; PMID 10899995)
52. Uracil leads to Protects mitochondrial DNA replication from excess dTTP
53. APBB1 binds APP (inhibited by RASD1; PMID 18922798)
54. APP stimulates [synaptogenesis and neurogenesis] (PMID 25122912)
55. Thymine {P} is converted to Thymine (catalysed by NT5M; PMID 10899995)
56. Thymine leads to Protects mitochondrial DNA replication from excess dTTP (PMID 10899995)
57. PER1 binds melatonin (PMID 27362940)
58. melatonin inhibits cortisol (PMID 1609019)
59. cortisol inhibits melatonin (PMID 1609019)
60. (TP53, JUN, ITPK1, IRF8) leads to (IRF8 {P}, ITPK1 {P}, JUN {P}, TP53 {P}) (catalysed by COP9 signalosome:COPS7A:COPS5:COPS6:COPS8:COPS3:COPS2:COPS4:GPS1:Zinc 2+ complex; PMID 11285227, 11337588)
61. GID4 binds MAEA:MKLN1:ARMC8:WDR26:RMND5A:RANBP9:GID4 complex (PMID 31285494)
62. DRG2 inhibits (ROS, ARG2) (PMID 35270019)
63. DRG2 leads to regulation of endothelial senescence (PMID 35270019)
64. ptr-mir-33b (MIR33B) inhibits PCK1 (PMID 33772227)
65. ptr-mir-33b (MIR33B) binds SREB2 (PMID 33772227)
66. SREB2 stimulates [Fatty acid synthesis] (PMID 33772227)
67. TOM1L2 binds TOLLIP:TOM1L2 complex (PMID 16412388)
68. DRC3 binds DRC1:DRC3:CCDC65 (DRC2):GAS8 (DRC4):TCTE1 (DRC5):FBXL13:DRC7:EFCAB2 (DRC8):IQCG:IQCD (DRC10):IQCA1 (DRC11) complex (PMID 36627292)
69. DRC1:DRC3:CCDC65 (DRC2):GAS8 (DRC4):TCTE1 (DRC5):FBXL13:DRC7:EFCAB2 (DRC8):IQCG:IQCD (DRC10):IQCA1 (DRC11) complex binds IFT22 (PMID 36627292)
70. IFT22 binds Intraflagellar transport complex B:IFT22:IFT81:IFT74:TTC26 (IFT56):IFT46:IFT52:IFT172:IFT80:IFT88:TTC30B (IFT70B):IFT57:CLUAP1 (IFT38):IFT20:IFT27:HSPB11 (IFT25):TRAF3IP1 (IFT54) complex (PMID 36627292)
71. Intraflagellar transport complex B:IFT22:IFT81:IFT74:TTC26 (IFT56):IFT46:IFT52:IFT172:IFT80:IFT88:TTC30B (IFT70B):IFT57:CLUAP1 (IFT38):IFT20:IFT27:HSPB11 (IFT25):TRAF3IP1 (IFT54) complex leads to assembly of the axoneme during spermiogenesis (PMID 36627292, 25411337)
72. ATPAF2 stimulates ATP synthase complex (PMID 11410595)
73. Y RNA binds RO60 (PMID 26159929, 32285422)
74. Y RNA leads to Initiation of chromosomal DNA replication (PMID 26159929, 32285422)
75. RO60 leads to RNA stability and cellular stress response (PMID 26159929, 32285422)
76. MYO15A leads to traffics and delivers critical molecules required for stereocilia development (PMID 33372036)
77. (NR1H3, NR1H2) stimulates SREBF1 (PMID 11287605)
78. SREBF1 binds (FOXA1, FOXA2, HES6, FERD3L) (PMID 32375051)
79. SREBF1 stimulates [Fatty acid synthesis] (PMID 11287605)
80. (FOXA1, FOXA2, HES6, FERD3L) is converted to Midbrain dopaminergic neurogenesis (PMID 32375051)
81. mRNA {Me} is converted to mRNA (catalysed by ALKBH5; demethylation of N6-methyadenosine; oxidatively demethylation; PMID 23177736, 24616105, 24778178, 24489119)
82. mRNA leads to late meiotic and haploid phases of spermatogenesis (PMID 23177736, 24489119)
83. DRC3 binds IFT81 (PMID 36627292)
84. DRC3 binds IFT74 (PMID 36627292)
85. IFT81 binds Intraflagellar transport complex B:IFT22:IFT81:IFT74:TTC26 (IFT56):IFT46:IFT52:IFT172:IFT80:IFT88:TTC30B (IFT70B):IFT57:CLUAP1 (IFT38):IFT20:IFT27:HSPB11 (IFT25):TRAF3IP1 (IFT54) complex (PMID 36627292)
86. IFT74 binds Intraflagellar transport complex B:IFT22:IFT81:IFT74:TTC26 (IFT56):IFT46:IFT52:IFT172:IFT80:IFT88:TTC30B (IFT70B):IFT57:CLUAP1 (IFT38):IFT20:IFT27:HSPB11 (IFT25):TRAF3IP1 (IFT54) complex (PMID 36627292)
87. (PCK1, G6PC1) stimulates Gluconeogenesis (PMID 33772227)
88. 3xCLTC:2xCLTA:CLTB complex binds Endosome (catalysed by TOLLIP:TOM1L2 complex; PMID 16412388)
89. MYO16 binds Endosome (catalysed by TOLLIP:TOM1L2 complex; PMID 28591580, 23781020)
90. HBP1 is converted to HBP1 {Ub} (catalysed by MAEA:MKLN1:ARMC8:WDR26:RMND5A:RANBP9:GID4 complex; PMID 29911972)
91. TOP3A modifies Zinc 2+:BLM:RMI2:RMI1:TOP3A:Magnesium 2+:BTR complex complex (PMID 23543275)
92. TOP3A leads to decatenation and segregation of mtDNA (PMID 29290614)
93. Zinc 2+:BLM:RMI2:RMI1:TOP3A:Magnesium 2+:BTR complex complex leads to [Homologous recombination] (PMID 29290614)
94. FLII binds CARM1:GRIP1 complex
95. MIEF2 binds DENR [mitochondria] (PMID 30338314, 23921378)
96. DENR [mitochondria] stimulates CLEC16A [mitochondria] (PMID 32312970)
97. DENR [mitochondria] stimulates mitochondrial fission [mitochondria] (PMID 35023587, 30338314)
98. DENR [mitochondria] binds BAX [mitochondria] (PMID 32312970, 35023587)
99. CLEC16A [mitochondria] binds RNF41 (By binding to RNF41, CLEC16A stabilizes RNF41 and prevents its degradation. Therefore does CLEC16A stimulate RNF41; PMID 24949970, 37175930)
100. BAX [mitochondria] stimulates cytochrome C release (PMID 32312970, 35023587)
101. cytochrome C release stimulates [Apoptosis] (PMID 32312970, 35023587)
102. SMCR8 inhibits MLST8:RPTOR:MTOR:MTORC1 complex (PMID 30696333, 31847700)
103. SMCR8 binds C9orf72-SMCR8:C9H9orf72 (C9orf72):WDR41:SMCR8 complex (PMID 27193190)
104. MLST8:RPTOR:MTOR:MTORC1 complex inhibits [Autophagy] (PMID 31554253)
105. C9orf72-SMCR8:C9H9orf72 (C9orf72):WDR41:SMCR8 complex stimulates ULK1:RB1CC1:ATG13:ATG101:ULK1 complex complex (PMID 30696333)
106. ULK1:RB1CC1:ATG13:ATG101:ULK1 complex complex stimulates [Autophagy] (PMID 30696333)
107. LLGL1 binds MYH2 (PMID 15735678)
108. LLGL1 binds PARD6B:PAR cell polarity complex:PRKCI:PARD3 complex (PMID 12725730)
109. MYH2 leads to regulation of cytoskeleton (PMID 15735678)
110. PARD6B:PAR cell polarity complex:PRKCI:PARD3 complex leads to regulation of epithelial cell polarity (PMID 12725730, 15735678)
111. pyridoxal 5'-phosphate(2-) binds SHMT1 (PMID 34439169)
112. MYD88 binds TLR4:MYD88 complex (inhibited by FLII; PMID 16424162, 29990871)
113. TLR4:MYD88 complex stimulates NFKB1:NF-κB P50/P65:RELA complex (stimulates translocation to the nucleus; PMID 16424162, 29990871)
114. NFKB1:NF-κB P50/P65:RELA complex -> TNF (transcription/translation) (PMID 29990871)
115. NFKB1:NF-κB P50/P65:RELA complex -> IL1B (transcription/translation) (PMID 29990871)
116. TNF stimulates [TNF-α signaling pathway] (PMID 11005254)
117. IL1B leads to homeostatic functions such as feeding, sleeping and temperature but also role in inflammation and pain (PMID 19166877)
118. glycine is converted to L-serine + one-carbon compound (catalysed by SHMT1; PMID 8505317, 24698160)
119. USP8 modifies RNF41 (PMID 24949970)
120. GDI2:RAB10 complex is converted to RAB10 (catalysed by LLGL1; PMID 21856246)
121. RAB10 leads to Axonogenesis (PMID 21856246)
122. one-carbon compound leads to synthesis of methionine, thymidylate, and purines in the cytoplasm. (PMID 29452640)
123. PRKN [mitochondria] binds PRKN {Ub} (catalysed by RNF41; PMID 18541373, 15632191, 37175930)
124. PRKN [mitochondria] stimulates [Mitophagy] (PMID 24949970)
125. RAB8A {GDP} is converted to RAB8A {GTP} (catalysed by C9orf72-SMCR8:C9H9orf72 (C9orf72):WDR41:SMCR8 complex; PMID 20562859, 27103069)
126. RAB8A {GTP} stimulates [Autophagy] (PMID 28720835)
127. RAB39B {GDP} is converted to RAB39B {GTP} (catalysed by C9orf72-SMCR8:C9H9orf72 (C9orf72):WDR41:SMCR8 complex; PMID 20562859, 27103069)
128. RAB39B {GTP} stimulates [Autophagy] (PMID 32761840)
129. (CRY1, CRY2, PER1) is converted to (CRY1 {P}, CRY2 {P}, PER1 {P}) (catalysed by CDK1; PMID 36675058, 25271155, 30558467)
130. (CRY1 {P}, CRY2 {P}, PER1 {P}) inhibits ARNTL (BMAL1):CLOCK complex (PMID 36675058)
131. ARNTL (BMAL1):CLOCK complex binds (CRY1, CRY2, PER1) (PMID 22578325, 36675058)

Also drawn, without a connecting line: Metabolite; SMCR5; SMCR2

Gene products (158): IRF8, ITPK1, JUN, TFE3, TFEB, PTEN, CRY1, CREB1, STAT3, LDHA, PRKAA1, USP8, FHOD1, MLST8, RRAGA, APP, APBB1, YAP1, MIGA1, MYC, TP53, CARM1, MAEA, DRC1, PRKN, C9orf72, NR1H3, TLR4, RAB8A, RNF41, NFKB1, IFT81, PCK1, NR1H2, TOLLIP, WDR41, DRC3, RO60, MYH2, CLTC, TNF, GRIP1, PARD6B, MPRIP, CLTA, SREB2, HBP1, MYO16, ARG2, PEMT, SMCR8, DENR, GDI2, FOXA1, NT5M, FNIP2, TNFRSF13B, COPS3, MAP3K14, ATPAF2, PPP1R12A, RAI1, PRDM1, GID4, ALKBH5, DRG2, BAX, MIEF2, CLEC16A, CFL2, TOP3A, FLII, RASD1, BCL2L11, CRY2, TOM1L2, PER1, FLCN, ROCK1, LIMK1, BLM, TNFSF13, RMI2, MYO15A, RMI1, BMAL1, RHOA, SREBF1, MED9, CDK1, BIRC2, BCL6, LLGL1, CLOCK, SHMT1, RAB39B, ULK1, RB1CC1, ATG13, ATG101, RPTOR, MTOR, MYD88, RELA, IL1B, PRKCI, PARD3, RAB10, DRC2, DRC4, DRC5, FBXL13, DRC7, DRC8, IQCG, DRC10, DRC11, IFT74, IFT22, IFT56, IFT46, IFT52, IFT172, IFT80, IFT88, IFT70B, IFT57, IFT38, IFT20, IFT27, IFT25, IFT54, CLTB, MIR33B, G6PC1, FOXA2, HES6, FERD3L, MKLN1, ARMC8, WDR26, RMND5A, RANBP9, PLD6, MIGA2, PRKAG2, PRKAB1, WWTR1, ETV5, PPP1R14A, FNIP1, COPS7A, COPS5, COPS6, COPS8, COPS2, COPS4, GPS1

Small molecules: Thymine (ChEBI 17821), PDME (ChEBI 64572), phosphatidate (ChEBI 57739), PE (ChEBI 16038), Uracil (ChEBI 17568), cardiolipin (ChEBI 28494), diacylglycerol (ChEBI 85694), ROS (ChEBI 26523), mRNA (ChEBI 33699), cortisol (ChEBI 17650), Zinc 2+ (ChEBI 29105), one-carbon compound (ChEBI 64708), L-serine (ChEBI 33384), melatonin (ChEBI 16796), glycine (ChEBI 57305), Magnesium 2+ (ChEBI 18420), pyridoxal 5'-phosphate(2-) (ChEBI 597326), PMME (ChEBI 64573), phosphatidylcholine (ChEBI 64482), Metabolite

Linked pathways: MTOR signalling; Phosphatidylcholine catabolism; Microtubule cytoskeleton regulation; Autophagy; RNA polymerase II; E3 ubiquitin ligase signalling pathway; glycolysis; synaptogenesis and neurogenesis; cell cycle; noncanonical NF-kB pathway; PiRNA biogenesis; Fatty acid synthesis; TNF-α signaling pathway; Mitophagy; Homologous recombination; Apoptosis; Pathway
Diagram labels: Chr17: 16,812,771; Legend; Data node for a protein coding gene or its protein; Gene Product; Data node for a RNA gene or its RNA transcript; Data node for a pseudogene; Data node for a metabolite; Data node for a pathway; inactive state; Complex; Phosphorylated protein; Ubiquitinated protein; Methylated protein or gene; Chr17: 18,280,000
Notes on components:
- MPRIP: KIAA0864, M-RIP, MRIP, RHOIP3, RIP3, p116Rip are other names for MPRIP
- TNFRSF13B: CD267, CVID, CVID2, RYZN, TACI, TNFRSF14B are synonyms
- TNFRSF13B: expressed on CD27+ B memory cells
- TNFRSF13B: receptor for TNFSF 13 and BAFF
- MAP3K14: NIK is short for NF-κB-inducing kinase
- BAFF: Blys is a synonym
- MIEF2: outer mitochondrial membrane
- BCL2L11: also known as BCL2L11
- TNFSF13: APRIL is a synonym of TNFSF13
- MYO15A: expressed in hair cells of the inner ear
- BIRC2: cIAP-1 is a synonym for BIRC2
- IL1B: proinflammatory cytokine
- mRNA {Me}: demethylation of N6-methyladenosine (m6A)
- DRC3: Is protein of LRRC48
- PLD6: ZUC and MitoPLD are different names for PLD6
Literature for components:
- TNFRSF13B: PMID 23269199
- CLTB: PMID 16699812
References:
- Leong KG et al. (2000) Signaling pathways mediated by tumor necrosis factor alpha. Histol Histopathol. PMID 11005254
- Xu C et al. (2014) Structures of human ALKBH5 demethylase reveal a unique binding mode for specific single-stranded N6-methyladenosine RNA demethylation. J Biol Chem. PMID 24778178
- Sullivan PM et al. (2016) The ALS/FTLD associated protein C9orf72 associates with SMCR8 and WDR41 to regulate the autophagy-lysosome pathway. Acta Neuropathol Commun. PMID 27193190
- Valkov N et al. (2020) Y RNAs: Biogenesis, Function and Implications for the Cardiovascular System. Adv Exp Med Biol. PMID 32285422
- Aik W et al. (2014) Structure of human RNA N6-methyladenine demethylase ALKBH5 provides insights into its mechanisms of nucleic acid recognition and demethylation. Nucleic Acids Res. PMID 24489119
- Choi SY et al. (2006) A common lipid links Mfn-mediated mitochondrial fusion and SNARE-regulated exocytosis. Nat Cell Biol. PMID 17028579
- Baumkötter F et al. (2014) Amyloid precursor protein dimerization and synaptogenic function depend on copper binding to the growth factor-like domain. J Neurosci. PMID 25122912
- Lan Y et al. (2019) SMCR8 negatively regulates AKT and MTORC1 signaling to modulate lysosome biogenesis and tissue homeostasis. Autophagy. PMID 30696333
- Yu G et al. (2000) APRIL and TALL-I and receptors BCMA and TACI: system for regulating humoral immunity. Nat Immunol. PMID 10973284
- Palmer CS et al. (2013) Adaptor proteins MiD49 and MiD51 can act independently of Mff and Fis1 in Drp1 recruitment and are specific for mitochondrial fission. J Biol Chem. PMID 23921378
- Lawrence RE et al. (2019) Structural mechanism of a Rag GTPase activation checkpoint by the lysosomal folliculin complex. Science. PMID 31672913
- Martins G et al. (2008) Regulation and functions of Blimp-1 in T and B lymphocytes. Annu Rev Immunol. PMID 18370921
- Deng Z et al. (2019) RhoA/ROCK pathway: implication in osteoarthritis and therapeutic targets. Am J Transl Res. PMID 31632513
- Jiang F et al. (2021) The ATPase mechanism of myosin 15, the molecular motor mutated in DFNB3 human deafness. J Biol Chem. PMID 33372036
- Yu F et al. (2008) Parkin is ubiquitinated by Nrdp1 and abrogates Nrdp1-induced oxidative stress. Neurosci Lett. PMID 18541373
- Pandey R et al. (2023) CLEC16A-An Emerging Master Regulator of Autoimmunity and Neurodegeneration. Int J Mol Sci. PMID 37175930
- La Cava A (2013) Targeting the BLyS-APRIL signaling pathway in SLE. Clin Immunol. PMID 23269199
- Ono M et al. (2023) The Circadian Clock, Nutritional Signals and Reproduction: A Close Relationship. Int J Mol Sci. PMID 36675058
- Zhang Y et al. (2015) Effect of TACI signaling on humoral immunity and autoimmune diseases. J Immunol Res. PMID 25866827
- Woodford MR et al. (2021) The tumor suppressor folliculin inhibits lactate dehydrogenase A and regulates the Warburg effect. Nat Struct Mol Biol. PMID 34381247
- Chen YD et al. (2017) Exophagy of annexin A2 via RAB11, RAB8A and RAB27A in IFN-γ-stimulated lung epithelial cells. Sci Rep. PMID 28720835
- Zhong L et al. (2005) RING finger ubiquitin-protein isopeptide ligase Nrdp1/FLRF regulates parkin stability and activity. J Biol Chem. PMID 15632191
- Toledo EM et al. (2020) Srebf1 Controls Midbrain Dopaminergic Neurogenesis. Cell Rep. PMID 32375051
- Tramonti A et al. (2021) Metformin Is a Pyridoxal-5'-phosphate (PLP)-Competitive Inhibitor of SHMT2. Cancers (Basel). PMID 34439169
- von Eyss B et al. (2015) A MYC-Driven Change in Mitochondrial Dynamics Limits YAP/TAZ Function in Mammary Epithelial Cells and Breast Cancer. Cancer Cell. PMID 26678338
- Zheng G et al. (2013) ALKBH5 is a mammalian RNA demethylase that impacts RNA metabolism and mouse fertility. Mol Cell. PMID 23177736
- (2000) A deoxyribonucleotidase in mitochondria: involvement in regulation of dNTP pools and possible link to genetic disease Proc Natl Acad Sci U S A. PMID 10899995
- Schimanski CC et al. (2005) Reduced expression of Hugl-1, the human homologue of Drosophila tumour suppressor gene lgl, contributes to progression of colorectal cancer. Oncogene. PMID 15735678
- Dossou AS et al. (2019) The Emerging Roles of mTORC1 in Macromanaging Autophagy. Cancers (Basel). PMID 31554253
- Rengachari S et al. (2021) Structure of the human Mediator-RNA polymerase II pre-initiation complex. Nature. PMID 33902108
- Su Q et al. (2018) Role of TLR4/MyD88/NF-κB signaling pathway in coronary microembolization-induced myocardial injury prevented and treated with nicorandil. Biomed Pharmacother. PMID 29990871
- Williams SR et al. (2012) Smith-Magenis syndrome results in disruption of CLOCK gene transcription and reveals an integral role for RAI1 in the maintenance of circadian rhythmicity. Am J Hum Genet. PMID 22578325
- Katoh Y et al. (2006) Recruitment of clathrin onto endosomes by the Tom1-Tollip complex. Biochem Biophys Res Commun. PMID 16412388
- Huang H et al. (2011) piRNA-associated germline nuage formation and spermatogenesis require MitoPLD profusogenic mitochondrial-surface lipid signaling. Dev Cell. PMID 21397848
- Jenner A et al. (2022) DRP1 interacts directly with BAX to induce its activation and apoptosis. EMBO J. PMID 35023587
- Matsumura R et al. (2014) The mammalian circadian clock protein period counteracts cryptochrome in phosphorylation dynamics of circadian locomotor output cycles kaput (CLOCK). J Biol Chem. PMID 25271155
- Shao Q et al. (2020) C9orf72 and smcr8 mutant mice reveal MTORC1 activation due to impaired lysosomal degradation and exocytosis. Autophagy. PMID 31847700
- Petit CS et al. (2013) Recruitment of folliculin to lysosomes supports the amino acid-dependent activation of Rag GTPases. J Cell Biol. PMID 24081491
- . PMID 11301022
- Hasumi H et al. (2015) Folliculin-interacting proteins Fnip1 and Fnip2 play critical roles in kidney tumor suppression in cooperation with Flcn. Proc Natl Acad Sci U S A. PMID 25775561
- Treml JF et al. (2009) The BLyS family: toward a molecular understanding of B cell homeostasis. Cell Biochem Biophys. PMID 19034695
- Wang T et al. (2006) Flightless I homolog negatively modulates the TLR pathway. J Immunol. PMID 16424162
- Zhang J et al. (2016) CREB-mediated synaptogenesis and neurogenesis is crucial for the role of 5-HT1a receptors in modulating anxiety behaviors. Sci Rep. PMID 27404655
- Baba T et al. (2014) Phosphatidic acid (PA)-preferring phospholipase A1 regulates mitochondrial dynamics. J Biol Chem. PMID 24599962
- Wang ZG et al. (2001) Atp11p and Atp12p are assembly factors for the F(1)-ATPase in human mitochondria. J Biol Chem. PMID 11410595
- Monteleone P et al. (1992) Temporal relationship between melatonin and cortisol responses to nighttime physical stress in humans. Psychoneuroendocrinology. PMID 1609019
- Kowalski MP et al. (2015) Functional roles of non-coding Y RNAs. Int J Biochem Cell Biol. PMID 26159929
- Agbu P et al. (2021) MicroRNA-mediated regulation of glucose and lipid metabolism. Nat Rev Mol Cell Biol. PMID 33772227
- Lau KF et al. (2008) Dexras1 interacts with FE65 to regulate FE65-amyloid precursor protein-dependent transcription. J Biol Chem. PMID 18922798
- Nicholls TJ et al. (2018) Topoisomerase 3α Is Required for Decatenation and Segregation of Human mtDNA. Mol Cell. PMID 29290614
- Manthei KA et al. (2013) The BLM dissolvasome in DNA replication and repair. Cell Mol Life Sci. PMID 23543275
- . PMID 27362940
- Sellier C et al. (2016) Loss of C9ORF72 impairs autophagy and synergizes with polyQ Ataxin-2 to induce motor neuron dysfunction and cell death. EMBO J. PMID 27103069
- Takahashi H et al. (2009) Saccharomyces cerevisiae Med9 comprises two functionally distinct domains that play different roles in transcriptional regulation. Genes Cells. PMID 19077037
- Lyapina S et al. (2001) Promotion of NEDD-CUL1 conjugate cleavage by COP9 signalosome. Science. PMID 11337588
- Shields DJ et al. (2003) Membrane topography of human phosphatidylethanolamine N-methyltransferase. J Biol Chem. PMID 12431977
- Zhang F et al. (2023) COPS3 inhibition promotes cell proliferation blockage and anoikis via regulating PFKFB3 in osteosarcoma cancer cells. Eur J Pharmacol. PMID 37201626
- Lampert F et al. (2018) The multi-subunit GID/CTLH E3 ubiquitin ligase promotes cell proliferation and targets the transcription factor Hbp1 for degradation. Elife. PMID 29911972
- Bech-Otschir D et al. (2001) COP9 signalosome-specific phosphorylation targets p53 to degradation by the ubiquitin system. EMBO J. PMID 11285227
- Koga Y et al. (2005) p116Rip decreases myosin II phosphorylation by activating myosin light chain phosphatase and by inactivating RhoA. J Biol Chem. PMID 15545284
- Tumbarello DA et al. (2013) Myosin VI and its cargo adaptors - linking endocytosis and autophagy. J Cell Sci. PMID 23781020
- Oda T et al. (2015) Detailed structural and biochemical characterization of the nexin-dynein regulatory complex. Mol Biol Cell. PMID 25411337
- Minton DR et al. (2018) Serine Catabolism by SHMT2 Is Required for Proper Mitochondrial Translation Initiation and Maintenance of Formylmethionyl-tRNAs. Mol Cell. PMID 29452640
- Sancak Y et al. (2010) Ragulator-Rag complex targets mTORC1 to the lysosomal surface and is necessary for its activation by amino acids. Cell. PMID 20381137
- Farshadi E et al. (2019) The positive circadian regulators CLOCK and BMAL1 control G2/M cell cycle transition through Cyclin B1. Cell Cycle. PMID 30558467
- Zhou S et al. (2023) DRC3 is an assembly adapter of the nexin-dynein regulatory complex functional components during spermatogenesis in humans and mice. Signal Transduct Target Ther. PMID 36627292
- Karagianni F et al. (2022) Predominant Role of mTOR Signaling in Skin Diseases with Therapeutic Potential. Int J Mol Sci. PMID 35163615
- Soleimanpour SA et al. (2014) The diabetes susceptibility gene Clec16a regulates mitophagy. Cell. PMID 24949970
- Settembre C et al. (2011) TFEB links autophagy to lysosomal biogenesis. Science. PMID 21617040
- Feng C et al. (2014) Crystal structures of the human RNA demethylase Alkbh5 reveal basis for substrate recognition. J Biol Chem. PMID 24616105
- Hartmann S et al. (2015) The Function of Rho-Associated Kinases ROCK1 and ROCK2 in the Pathogenesis of Cardiovascular Disease. Front Pharmacol. PMID 26635606
- Tang BL (2021) RAB39B's role in membrane traffic, autophagy, and associated neuropathology. J Cell Physiol. PMID 32761840
- Baba M et al. (2006) Folliculin encoded by the BHD gene interacts with a binding protein, FNIP1, and AMPK, and is involved in AMPK and mTOR signaling. Proc Natl Acad Sci U S A. PMID 17028174
- He L et al. (2021) YAP and TAZ are transcriptional co-activators of AP-1 proteins and STAT3 during breast cellular transformation. Elife. PMID 34463254
- Wang T et al. (2011) Lgl1 activation of rab10 promotes axonal membrane trafficking underlying neuronal polarization. Dev Cell. PMID 21856246
- Garrow TA et al. (1993) Cloning of human cDNAs encoding mitochondrial and cytosolic serine hydroxymethyltransferases and chromosomal localization. J Biol Chem. PMID 8505317
- Samangouei P et al. (2018) MiD49 and MiD51: New mediators of mitochondrial fission and novel targets for cardioprotection. Cond Med. PMID 30338314
- Yamanaka T et al. (2003) Mammalian Lgl forms a protein complex with PAR-6 and aPKC independently of PAR-3 to regulate epithelial cell polarity. Curr Biol. PMID 12725730
- Behrends C et al. (2010) Network organization of the human autophagy system. Nature. PMID 20562859
- Maitland MER et al. (2019) The mammalian CTLH complex is an E3 ubiquitin ligase that targets its subunit muskelin for degradation. Sci Rep. PMID 31285494
- Pinthong C et al. (2014) Distinct biochemical properties of human serine hydroxymethyltransferase compared with the Plasmodium enzyme: implications for selective inhibition. FEBS J. PMID 24698160
- Yoshikawa T et al. (2001) Identification of liver X receptor-retinoid X receptor as an activator of the sterol regulatory element-binding protein 1c gene promoter. Mol Cell Biol. PMID 11287605
- Le AN et al. (2022) DRG2 Depletion Promotes Endothelial Cell Senescence and Vascular Endothelial Dysfunction. Int J Mol Sci. PMID 35270019
- Nguyen TP et al. (2017) Amino acid and small GTPase regulation of mTORC1. Cell Logist. PMID 29296509
- Wan Z et al. (2016) PRDM1 overexpression induce G0/G1 arrest in DF-1 cell line. Gene. PMID 27474451
- Shields DJ et al. (2005) Localization-independent regulation of homocysteine secretion by phosphatidylethanolamine N-methyltransferase. J Biol Chem. PMID 15927961
- Duan C et al. (2020) Drp1 regulates mitochondrial dysfunction and dysregulated metabolism in ischemic injury via Clec16a-, BAX-, and GSH- pathways. Cell Death Dis. PMID 32312970
- Zhang Y et al. (2016) Mitoguardin Regulates Mitochondrial Fusion throughMitoPLD and Is Required for Neuronal Homeostasis. Mol Cell. PMID 26711011
- Masters TA et al. (2017) MYO6 Regulates Spatial Organization of Signaling Endosomes Driving AKT Activation and Actin Dynamics. Cell Rep. PMID 28591580
- Watanabe T et al. (2011) MITOPLD is a mitochondrial protein essential for nuage formation and piRNA biogenesis in the mouse germline. Dev Cell. PMID 21397847
- Greenwood MP et al. (2016) Rasd1, a small G protein with a big role in the hypothalamic response to neuronal activation. Mol Brain. PMID 26739966
- Györy I et al. (2003) Identification of a functionally impaired positive regulatory domain I binding factor 1 transcription repressor in myeloma cell lines. J Immunol. PMID 12626569
- Ren K et al. (2009) Role of interleukin-1beta during pain and inflammation. Brain Res Rev. PMID 19166877
- Dunlop EA et al. (2014) FLCN, a novel autophagy component, interacts with GABARAP and is regulated by ULK1 phosphorylation. Autophagy. PMID 25126726
- Royle SJ (2006) The cellular functions of clathrin. Cell Mol Life Sci. PMID 16699812